# ECM-receptor interaction - Phaethon lepturus (White-tailed tropicbird)
KEGG pathway plet04512
Organism: Phaethon lepturus (White-tailed tropicbird) (Eukaryotes > Animals > Birds > other Neoaves)
The steps and any description are KEGG's general ones. This genome's genes are matched to them by orthology.
Class: Environmental Information Processing > Signaling molecules and interaction

The extracellular matrix (ECM) consists of a complex mixture of structural and functional macromolecules and serves an important role in tissue and organ morphogenesis and in the maintenance of cell and tissue structure and function. Specific interactions between cells and the ECM are mediated by transmembrane molecules, mainly integrins and perhaps also proteoglycans, CD36, or other cell-surface-associated components. These interactions lead to a direct or indirect control of cellular activities such as adhesion, migration, differentiation, proliferation, and apoptosis. In addition, integrins function as mechanoreceptors and provide a force-transmitting physical link between the ECM and the cytoskeleton. Integrins are a family of glycosylated, heterodimeric transmembrane adhesion receptors that consist of noncovalently bound alpha- and beta-subunits.

## Interactions and regulation (reference wiring, genes placed by orthology)
- COL1A2 group (COL1A2, COL4A4, COL4A2, COL4A5, COL6A2, COL6A1, COL6A3, 104623891 [COL4A], 104618584 [COL4A], 104620515 [COL9A]) activates the complex of ITGB1 + ITGA1.
- LAMC1 group (LAMC1, LAMA1, LAMA3, LAMA5, LAMA4, LAMB4) activates the complex of ITGB1 + ITGA1.
- COL1A2 group activates the complex of ITGA2 + ITGB1.
- LAMC1 group activates the complex of ITGA2 + ITGB1.
- FN1 activates the complex of ITGA8 + ITGB1.
- VTN activates the complex of ITGA8 + ITGB1.
- TNN/104624912 [TN]/104627473 [TN] activates the complex of ITGA8 + ITGB1.
- The complex of NPNT + FREM1 + FRAS1 activates the complex of ITGA8 + ITGB1.
- VTN activates the complex of ITGAV + ITGB3.
- FN1 activates the complex of ITGAV + ITGB3.
- VWF activates the complex of ITGAV + ITGB3.
- SPP1 activates the complex of ITGAV + ITGB3.
- IBSP activates the complex of ITGAV + ITGB3.
- MEPE activates the complex of ITGAV + ITGB3.
- COL1A2 group activates CD44.
- CD44 is linked to Hyaluronic acid via Hyaluronic acid.
- FN1 activates CD44.
- LAMC1 group activates CD44.
- COL1A2 group activates SDC1/SDC4.
- FN1 activates SDC1/SDC4.
- CHAD activates the complex of ITGA2 + ITGB1.
- LAMC1 group activates ITGB1.
- RELN activates ITGB1.
- THBS1 group (THBS1, COMP, THBS3, THBS2, 104620247 [THBS2S]) activates ITGB1.
- COL1A2 group activates ITGB1.
- TNN/104624912 [TN]/104627473 [TN] activates ITGB1.
- SPP1 activates ITGB1.
- COL1A2 group activates ITGB1.
- LAMC1 group activates ITGB1.
- TNN/104624912 [TN]/104627473 [TN] activates the complex of ITGAV + ITGB3.
- THBS1 group activates the complex of ITGAV + ITGB3.
- VTN activates ITGB3.
- FN1 activates ITGB3.
- VWF activates ITGB3.
- THBS1 group activates ITGB3.
- THBS1 group activates SDC1/SDC4.
- TNN/104624912 [TN]/104627473 [TN] activates SDC1/SDC4.
- LAMC1 group activates SV2C/104621999 [SV2].
- FN1 activates ITGB1.
- FN1 activates the complex of ITGA4 + ITGB1.
- SPP1 activates the complex of ITGA4 + ITGB1.
- COL1A2 group activates ITGB1.
- COL1A2 group activates ITGB1.
- FN1 activates the complex of ITGAV + ITGB1.
- VTN activates ITGAV.
- IBSP activates ITGAV.
- SPP1 activates ITGAV.
- FN1 activates the complex of ITGB6 + ITGAV.
- THBS1 group activates CD36.
- VWF activates the complex of GP9 + GP1BB + GP1BA + GP5.
- FN1 activates ITGB1.
- LAMC1 group activates the complex of ITGA6 + ITGB1.
- SPP1 activates the complex of ITGAV + ITGB1.
- VTN activates the complex of ITGAV + ITGB1.
- TNN/104624912 [TN]/104627473 [TN] activates the complex of ITGB6 + ITGAV.
- COL1A2 group activates the complex of ITGB8 + ITGAV.
- FN1 activates the complex of ITGB8 + ITGAV.
- LAMC1 group activates the complex of ITGB8 + ITGAV.
- LAMC1 group activates DAG1.
- AGRN activates DAG1.
- THBS1 group activates CD47.
- LAMC1 group activates ITGB1.
- FN1 activates ITGA4.
- VTN activates the complex of ITGB8 + ITGAV.
- LAMC1 group activates the complex of ITGB4 + ITGA6.
- HMMR is linked to Hyaluronic acid via Hyaluronic acid.

## Genes
- COL1A2 (104617269): collagen alpha-2(I) chain [K06236]
- 104623891: collagen alpha-3(IV) chain-like [K06237]
- COL4A4 (104626203): collagen alpha-4(IV) chain [K06237]
- COL4A2 (104626245): collagen alpha-2(IV) chain [K06237]
- 104618584: LOW QUALITY PROTEIN: collagen alpha-6(IV) chain-like [K06237]
- COL4A5 (104628181): collagen alpha-5(IV) chain [K06237]
- COL6A2 (104614099): collagen alpha-2(VI) chain [K06238]
- COL6A1 (104619037): LOW QUALITY PROTEIN: collagen alpha-1(VI) chain [K06238]
- COL6A3 (104622727): collagen alpha-3(VI) chain [K06238]
- 104620515: collagen alpha-3(IX) chain-like [K08131]
- LAMA1 (104621486): laminin subunit alpha-1 [K05637]
- LAMA3 (104617068): laminin subunit alpha-3 [K06240]
- LAMA5 (104620612): LOW QUALITY PROTEIN: laminin subunit alpha-5 [K06240]
- LAMA4 (104620602): laminin subunit alpha-4 [K06241]
- LAMB4 (104628099): laminin subunit beta-4 [K06245]
- LAMC1 (104619831): laminin subunit gamma-1 [K05635]
- CHAD (104624092): chondroadherin [K06248]
- RELN (104619161): reelin [K06249; EC 3.4.21.-]
- THBS1 (104621532): thrombospondin-1 [K16857]
- 104620247: thrombospondin-4 [K04659]
- COMP (104617163): cartilage oligomeric matrix protein [K04659]
- THBS3 (104622997): thrombospondin-3 [K04659]
- THBS2 (104614715): thrombospondin-2 [K04659]
- FN1 (104626353): fibronectin [K05717]
- SPP1 (104614830): osteopontin [K06250]
- VTN (104619600): LOW QUALITY PROTEIN: vitronectin [K06251]
- 104624912: LOW QUALITY PROTEIN: tenascin-R-like [K06252]
- TNN (104625619): tenascin-N [K06252]
- 104627473: tenascin [K06252]
- NPNT (104618064): nephronectin [K06824]
- FRAS1 (104621292): extracellular matrix protein FRAS1 [K23379]
- FREM1 (104627731): FRAS1-related extracellular matrix protein 1 [K23380]
- VWF (104618403): von Willebrand factor [K03900]
- IBSP (104613816): bone sialoprotein 2 [K06253]
- MEPE (104616024): matrix extracellular phosphoglycoprotein [K26442]
- AGRN (104622434): agrin [K06254]
- ITGA1 (104617854): integrin alpha-1 [K06480]
- ITGA2 (104626386): integrin alpha-2 [K06481]
- ITGA4 (104627276): integrin alpha-4 [K06483]
- ITGA6 (104626097): integrin alpha-6 [K06485]
- ITGA8 (104617523): integrin alpha-8 [K06584]
- ITGAV (104626445): integrin alpha-V [K06487]
- ITGB1 (104619310): integrin beta-1 [K05719]
- ITGB3 (104618914): integrin beta-3 [K06493]
- ITGB4 (104625132): integrin beta-4 [K06525]
- ITGB6 (104614610): integrin beta-6 [K06589]
- ITGB8 (104617823): integrin beta-8 [K06591]
- CD44 (104620920): CD44 antigen [K06256]
- SDC1 (104615425): syndecan-1 [K06257]
- SDC4 (104615504): syndecan-4 [K16338]
- 104621999: synaptic vesicle glycoprotein 2B-like [K06258]
- SV2C (104628228): synaptic vesicle glycoprotein 2C [K06258]
- CD36 (104618104): LOW QUALITY PROTEIN: platelet glycoprotein 4 [K06259]
- GP5 (104623382): platelet glycoprotein V [K06260]
- GP1BA (104620735): platelet glycoprotein Ib alpha chain [K06261]
- GP1BB (104614432): platelet glycoprotein Ib beta chain [K06262]
- GP9 (104622912): platelet glycoprotein IX [K06263]
- DAG1 (104613611): dystroglycan [K06265]
- CD47 (104614619): leukocyte surface antigen CD47 [K06266]
- HMMR (104615480): hyaluronan mediated motility receptor [K06267]
